Pathway: Salmonella infection - Ficedula albicollis (collared flycatcher)
KEGG pathway fab05132
Organism: Ficedula albicollis (collared flycatcher) (Eukaryotes > Animals > Birds > Passeriformes)
Projected from a reference pathway through KEGG orthologs, so not all of it need apply to this organism.
Class: Human Diseases > Infectious disease: bacterial

## Interactions and regulation (reference wiring, genes placed by orthology)
  RAB5A/RAB5C binds PIK3C3.
  RAB7A/RAB7B binds RILP.
  RILP binds the complex of DYNC1H1 group (DYNC1H1, DYNC2H1, DYNC1I2, DYNC1I1, DYNC1LI1, DYNC1LI2, DYNC2LI1, DYNLL2, DYNLL1, DYNLRB1, DYNLT1, DYNLT3, 101820432 [DYNLL]) + DCTN1 group (DCTN1, DCTN3, DCTN4, DCTN5, ACTR1A, ACTR10).
  The complex of DYNC1H1 group + DCTN1 group binds the complex of TUBA4A group (TUBA4A, TUBA1A, TUBAL3, TUBA8, TUBA1C, 101812477 [TUBA], 101812670 [TUBA], 101816577 [TUBA], 101820289 [TUBA]) + TUBB2B group (TUBB2B, TUBB4B, TUBB1, TUBB6, TUBB3, 101806546 [TUBB], 101812682 [TUBB]).
  RAB7A/RAB7B binds FYCO1.
  FYCO1 binds KIF5B group (KIF5B, KIF5C, KLC1, KLC4).
  KIF5B group binds the complex of TUBA4A group + TUBB2B group.
  ARL8B/ARL8A/101807930 [ARL8] binds PLEKHM2.
  PLEKHM2 activates KIF5B group.
  The complex of EXOC7 + EXOC2 + EXOC5 binds EXOC4.
  PLEKHM2 inhibits RAB9A/RAB9B.
  RAB9A/RAB9B indirectly activates M6PR.
  RAB9A/RAB9B binds GCC2.
  PFN2/107603480 [PFN] indirectly activates ACTB/ACTG1/101808355 [ACTB_G1].
  ANXA2 binds AHNAK2/101806537 [AHNAK].
  AHNAK2/101806537 [AHNAK] binds ACTB/ACTG1/101808355 [ACTB_G1].
  RALA activates the complex of EXOC2 + EXOC4 + EXOC5.
  ARHGEF26 activates RHOG/101809398 [RHOG]/101812536 [RHOG].
  RHOG/101809398 [RHOG]/101812536 [RHOG] activates ELMO1/ELMO2.
  CDC42 indirectly activates NOD1 and PAK1 group (PAK1, PAK3, 101808892 [PAK3], 101810521 [PAK3], 101816729 [PAK3], 101819134 [PAK3]).
  PAK1 group activates MYO6 and RAF1 by phosphorylation.
  MYO6 indirectly activates PIK3CD group (PIK3CD, PIK3CA, PIK3CB, PIK3CG, PIK3C2B, PIK3C2G, PIK3C2A).
  PIK3CD group is linked to CYTH4/CYTH1/CYTH3 via Phosphatidylinositol-3,4,5-trisphosphate.
  PIK3CD group is linked to SNX9/SNX18/SNX33 via 1-Phosphatidyl-1D-myo-inositol 3,4-bisphosphate.
  SNX9/SNX18/SNX33 indirectly activates WASL and 101812939 [DNM2].
  CYTH4/CYTH1/CYTH3 activates ARF6.
  ARF6 activates ARF1.
  ARF1 activates the complex of WASF3/101821982 [WASF3] + ABI1 + BRK1 + NCKAP1 + CYFIP1/CYFIP2.
  The complex of WASF3/101821982 [WASF3] + ABI1 + BRK1 + NCKAP1 + CYFIP1/CYFIP2 activates ACTR2 group (ACTR2, ACTR3B, ACTR3, ARPC5L, ARPC5, ARPC3, ARPC1B, ARPC1A, ARPC2, 101812916 [ARPC4], 101813120 [ARPC4]).
  ACTR2 group activates ACTB/ACTG1/101808355 [ACTB_G1].
  RAF1 activates MAP2K1/MAP2K2 by phosphorylation.
  MAP2K1/MAP2K2 activates MAPK1 by phosphorylation.
  MAPK1 activates FOS/JUN.
  FOS/JUN induces expression of IL1B, IL6 and 101807822 [IL8]/101808020 [IL8]/101808210 [IL8].
  NOD1 activates RIPK2/101810818 [RIPK2].
  RIPK2/101810818 [RIPK2] indirectly activates NFKB1.
  NFKB1 induces expression of IL1B, IL6 and 101807822 [IL8]/101808020 [IL8]/101808210 [IL8].
  RHOA activates ROCK2.
  RHOA indirectly activates NOD1.
  ROCK2 activates FHOD1 and MYL2 group (MYL2, MYL9, MYL10, 101805783 [MYL12], 101806225 [MYL12]) by phosphorylation.
  RAC1 indirectly activates NOD1 and PAK1 group.
  RAC1 activates the complex of WASF3/101821982 [WASF3] + ABI1 + BRK1 + NCKAP1 + CYFIP1/CYFIP2.
  HSP90AB1/HSP90AA1/HSP90B1 activates RIPK2/101810818 [RIPK2].
  CSE1L activates KPNA1/KPNA4/KPNA3.
  KPNA1/KPNA4/KPNA3 activates NFKB1.
  The complex of LY96 + TLR4 activates the complex of MYD88 + TIRAP.
  The complex of MYD88 + TIRAP activates IRAK4.
  IRAK4 activates TRAF6.
  TRAF6 activates the complex of MAP3K7 + TAB1/TAB2/TAB3.
  The complex of MAP3K7 + TAB1/TAB2/TAB3 activates the complex of IKBKB + CHUK + 101821038 [IKBKG], MAP2K3/MAP2K6 and MAP2K4/101812216 [MAP2K7] by phosphorylation.
  The complex of IKBKB + CHUK + 101821038 [IKBKG] phosphorylates NFKBIA and RPS3.
  NFKBIA dissociates from NFKB1.
  RPS3 activates NFKB1.
  MAP2K4/101812216 [MAP2K7] activates MAPK10/MAPK8/MAPK9 by phosphorylation.
  MAPK10/MAPK8/MAPK9 activates FOS/JUN by phosphorylation.
  MAP2K3/MAP2K6 activates MAPK1 and MAPK12 group (MAPK12, MAPK11, MAPK13, MAPK14) by phosphorylation.
  MAPK12 group activates FOS/JUN.
  The complex of TLR2/101811742 [TLR2] + TLR6 activates the complex of MYD88 + TIRAP.
  The complex of MYD88 + TIRAP activates IRAK4.
  The complex of SKP1 + FBXO22 activates NFKBIA by ubiquitination.
  TLR5 activates MYD88.
  MYD88 activates IRAK4.
  HRAS activates RAF1.
  CTNNB1 activates TCF7 group (TCF7, TCF7L1, TCF7L2, LEF1).
  TCF7 group induces expression of MYC.
  TNFRSF1A activates the complex of TRADD + TRAF2 + RIPK1 + BIRC2.
  The complex of TRADD + TRAF2 + RIPK1 + BIRC2 activates the complex of MAP3K7 + TAB1/TAB2/TAB3 and FADD.
  FADD activates 101814031 [CASP8]/101815602 [CASP8].
  101814031 [CASP8]/101815602 [CASP8] activates CASP3 and CASP7.
  GAPDH activates the complex of TRADD + TRAF2 + RIPK1 + BIRC2.
  RHOB/RHOH indirectly activates AKT1/AKT3.
  AKT1/AKT3 indirectly inhibits CASP3.
  TRAF6 indirectly inhibits BCL2.
  TRAF6 indirectly activates BAK1.
  BAK1 indirectly activates 101811954 [CYC].
  TNFSF10 activates TNFRSF10A/101820140 [TNFRSF10A_B].
  TNFRSF10A/101820140 [TNFRSF10A_B] activates FADD.

## Genes
  PODXL (101819993): podocalyxin like [K06817]
  PTPRC (101816312): protein tyrosine phosphatase, receptor type C [K06478; EC 3.1.3.48]
  RAB5A (101819219): RAB5A, member RAS oncogene family [K07887]
  RAB5C (101808051): RAB5C, member RAS oncogene family [K07889]
  PIK3C3 (101819120): phosphatidylinositol 3-kinase catalytic subunit type 3 [K00914; EC 2.7.1.137]
  RAB7A (101812973): RAB7A, member RAS oncogene family [K07897; EC 3.6.5.2]
  RAB7B (101820308): RAB7B, member RAS oncogene family [K07898]
  PLEKHM1 (101811486): pleckstrin homology and RUN domain containing M1 [K23282]
  VPS11 (101807407): VPS11, CORVET/HOPS core subunit [K20179]
  VPS16 (101813142): VPS16, CORVET/HOPS core subunit [K20180]
  VPS18 (101820345): VPS18, CORVET/HOPS core subunit [K20181]
  VPS33A (101814302): VPS33A, CORVET/HOPS core subunit [K20182]
  VPS39 (101821067): VPS39, HOPS complex subunit [K20183]
  VPS41 (101817456): VPS41, HOPS complex subunit [K20184]
  RILP (101808102): Rab interacting lysosomal protein [K13883]
  DYNC1H1 (101822187): dynein cytoplasmic 1 heavy chain 1 [K10413]
  DYNC2H1 (101806208): dynein cytoplasmic 2 heavy chain 1 [K10414]
  DYNC1I2 (101810810): dynein cytoplasmic 1 intermediate chain 2 [K10415]
  DYNC1I1 (101811560): dynein cytoplasmic 1 intermediate chain 1 [K10415]
  DYNC1LI1 (101820063): dynein cytoplasmic 1 light intermediate chain 1 [K10416]
  DYNC1LI2 (101822264): dynein cytoplasmic 1 light intermediate chain 2 [K10416]
  DYNC2LI1 (101811374): dynein cytoplasmic 2 light intermediate chain 1 [K10417]
  DYNLL2 (101819643): dynein light chain LC8-type 2 [K10418]
  DYNLL1 (101820238): dynein light chain LC8-type 1 [K10418]
  101820432: dynein light chain 1, cytoplasmic-like [K10418]
  DYNLRB1 (101814432): dynein light chain roadblock-type 1 [K10419]
  DYNLT1 (101812029): dynein light chain Tctex-type 1 [K10420]
  DYNLT3 (101812931): dynein light chain Tctex-type 3 [K10420]
  DCTN1 (101812545): dynactin subunit 1 [K04648]
  DCTN3 (101819594): dynactin subunit 3 [K10425]
  DCTN4 (101812585): dynactin subunit 4 [K10426]
  DCTN5 (101821677): dynactin subunit 5 [K10427]
  ACTR1A (101818389): ARP1 actin-related protein 1 homolog A, centractin alpha [K16575]
  ACTR10 (101811647): actin-related protein 10 homolog [K16576]
  TUBA4A (101807389): tubulin alpha-4A chain [K07374]
  TUBA1A (101812141): tubulin alpha 1a [K07374]
  101812477: tubulin alpha-1A chain [K07374]
  101812670: tubulin alpha-1C chain [K07374]
  101816577: tubulin alpha-5 chain-like [K07374]
  TUBAL3 (101818030): tubulin alpha like 3 [K07374]
  TUBA8 (101819141): tubulin alpha 8 [K07374]
  TUBA1C (101819979): tubulin alpha-8 chain [K07374]
  101820289: tubulin alpha-3 chain [K07374]
  101806546: tubulin beta-2 chain [K07375]
  TUBB2B (101807486): tubulin beta 2B class IIb [K07375]
  TUBB4B (101809271): tubulin beta 4B class IVb [K07375]
  TUBB1 (101809560): tubulin beta 1 class VI [K07375]
  101812682: tubulin beta-3 chain [K07375]
  TUBB6 (101814935): tubulin beta 6 class V [K07375]
  TUBB3 (101815800): tubulin beta 3 class III [K07375]
  FYCO1 (101818289): FYVE and coiled-coil domain containing 1 [K21954]
  101807930: ADP-ribosylation factor-like protein 8A [K07955]
  ARL8B (101817549): ADP ribosylation factor like GTPase 8B [K07955]
  ARL8A (101821155): ADP ribosylation factor like GTPase 8A [K07955]
  PLEKHM2 (101818078): pleckstrin homology and RUN domain containing M2 [K15348]
  KIF5B (101810462): kinesin family member 5B [K10396; EC 5.6.1.3]
  KIF5C (101815214): kinesin family member 5C [K10396; EC 5.6.1.3]
  KLC1 (101810474): kinesin light chain 1 [K10407]
  KLC4 (101816635): kinesin light chain 4 [K10407]
  ACBD3 (101820334): acyl-CoA binding domain containing 3 [K23935]
  RHOA (101806310): ras homolog family member A [K04513]
  M6PR (101815899): mannose-6-phosphate receptor, cation dependent [K10089]
  RAB9A (101818022): RAB9A, member RAS oncogene family [K07899]
  RAB9B (101818904): RAB9B, member RAS oncogene family [K07900]
  GCC2 (101813588): GRIP and coiled-coil domain containing 2 [K20282]
  PFN2 (101819377): profilin 2 [K05759]
  107603480: profilin-3-like [K05759]
  EXOC7 (101819837): exocyst complex component 7 [K07195]
  EXOC5 (101812571): exocyst complex component 5 [K19984]
  EXOC4 (101821836): exocyst complex component 4 [K06111]
  EXOC2 (101820726): exocyst complex component 2 [K17637]
  RALA (101815706): RAS like proto-oncogene A [K07834]
  101808355: actin, cytoplasmic type 5 [K05692]
  ACTB (101813373): actin beta [K05692]
  ACTG1 (101815742): actin gamma 1 [K05692]
  ANXA2 (101819493): annexin A2 [K17092]
  101806537: neuroblast differentiation-associated protein AHNAK-like [K23934]
  AHNAK2 (107603671): AHNAK nucleoprotein 2 [K23934]
  RHOJ (101806111): ras homolog family member J [K07864]
  ARHGEF26 (101807451): Rho guanine nucleotide exchange factor 26 [K13744]
  101809398: rho-related GTP-binding protein RhoG-like [K07863]
  RHOG (101812330): ras homolog family member G [K07863]
  101812536: rho-related GTP-binding protein RhoG [K07863]
  ELMO1 (101815054): engulfment and cell motility 1 [K12366]
  ELMO2 (101815093): engulfment and cell motility 2 [K18985]
  ROCK2 (101817597): Rho associated coiled-coil containing protein kinase 2 [K17388; EC 2.7.11.39]
  MYL2 (101808099): myosin light chain 2 [K10351]
  MYL9 (101818675): myosin light chain 9 [K12755]
  MYL10 (101816977): myosin light chain 10 [K12756]
  101805783: myosin regulatory light chain 2, smooth muscle minor isoform [K12757]
  101806225: myosin regulatory light chain 2, smooth muscle minor isoform-like [K12757]
  FHOD1 (101814620): formin homology 2 domain containing 1 [K23938]
  CDC42 (101806194): cell division cycle 42 [K04393]
  RAC1 (101821415): ras-related C3 botulinum toxin substrate 1 (rho family, small GTP binding protein Rac1) [K04392]
  NCKAP1 (101809132): NCK associated protein 1 [K05750]
  CYFIP1 (101811615): cytoplasmic FMR1 interacting protein 1 [K05749]
  CYFIP2 (101821876): cytoplasmic FMR1 interacting protein 2 [K05749]
  ABI1 (101806470): abl interactor 1 [K23649]
  BRK1 (101821110): BRICK1, SCAR/WAVE actin nucleating complex subunit [K05752]
  WASF3 (101809371): WAS protein family member 3 [K06083]
  101821982: wiskott-Aldrich syndrome protein family member 3-like [K06083]
  ACTR2 (101807628): ARP2 actin related protein 2 homolog [K17260]
  ACTR3B (101806544): ARP3 actin related protein 3 homolog B [K18584]
  ACTR3 (101813043): ARP3 actin related protein 3 homolog [K18584]
  ARPC1B (101811531): actin related protein 2/3 complex subunit 1B [K05757]
  ARPC1A (101811988): actin related protein 2/3 complex subunit 1A [K05757]
  ARPC2 (101815721): actin related protein 2/3 complex subunit 2 [K05758]
  ARPC3 (101815484): actin related protein 2/3 complex subunit 3 [K05756]
  101812916: actin-related protein 2/3 complex subunit 4-like [K05755]
  101813120: actin-related protein 2/3 complex subunit 4 [K05755]
  ARPC5L (101811534): actin related protein 2/3 complex subunit 5 like [K05754]
  ARPC5 (101811919): actin related protein 2/3 complex subunit 5 [K05754]
  PAK1 (101820258): p21 (RAC1) activated kinase 1 [K04409; EC 2.7.11.1]
  101808892: serine/threonine-protein kinase PAK 3 [K05733; EC 2.7.11.1]
  101810521: serine/threonine-protein kinase PAK 3-like [K05733; EC 2.7.11.1]
  PAK3 (101815267): p21 (RAC1) activated kinase 3 [K05733; EC 2.7.11.1]
  101816729: serine/threonine-protein kinase PAK 3-like [K05733; EC 2.7.11.1]
  101819134: serine/threonine-protein kinase PAK 3-like [K05733; EC 2.7.11.1]
  MYO6 (101817595): myosin VI [K10358]
  PIK3CD (101811931): phosphatidylinositol-4,5-bisphosphate 3-kinase catalytic subunit delta [K00922; EC 2.7.1.153]
  PIK3CA (101814811): phosphatidylinositol-4,5-bisphosphate 3-kinase catalytic subunit alpha [K00922; EC 2.7.1.153]
  PIK3CB (101821801): phosphatidylinositol-4,5-bisphosphate 3-kinase catalytic subunit beta [K00922; EC 2.7.1.153]
  PIK3CG (101811117): phosphatidylinositol-4,5-bisphosphate 3-kinase catalytic subunit gamma [K21289; EC 2.7.1.153]
  PIK3C2B (101810900): phosphatidylinositol-4-phosphate 3-kinase catalytic subunit type 2 beta [K00923; EC 2.7.1.154]
  PIK3C2G (101811315): phosphatidylinositol-4-phosphate 3-kinase catalytic subunit type 2 gamma [K00923; EC 2.7.1.154]
  PIK3C2A (101813229): phosphatidylinositol-4-phosphate 3-kinase catalytic subunit type 2 alpha [K00923; EC 2.7.1.154]
  CYTH4 (101808514): cytohesin 4 [K18441]
  CYTH1 (101810958): cytohesin 1 [K18441]
  CYTH3 (101815617): cytohesin 3 [K18441]
  ARF6 (101817993): ADP ribosylation factor 6 [K07941]
  ARF1 (101811699): ADP ribosylation factor 1 [K07937]
  SNX9 (101807311): sorting nexin 9 [K17923]
  SNX18 (101813717): sorting nexin 18 [K17923]
  SNX33 (101817815): sorting nexin 33 [K17923]
  WASL (101817185): Wiskott-Aldrich syndrome like [K23612]
  101812939: dynamin-2-like [K23484; EC 3.6.5.5]
  TLR6 (101817858): toll-like receptor 6 [K10169]
  101811742: toll-like receptor 2 type-1 [K10159]
  TLR2 (101811943): toll like receptor 2 [K10159]
  TIRAP (101813451): TIR domain containing adaptor protein [K05403]
  MYD88 (101805645): myeloid differentiation primary response 88 [K04729]
  TLR4 (101813378): toll like receptor 4 [K10160]
  LY96 (101820068): lymphocyte antigen 96 [K05400]
  TLR5 (101810099): toll like receptor 5 [K10168]
  IRAK4 (101816877): interleukin-1 receptor-associated kinase 4 [K04733; EC 2.7.11.1]
  TRAF6 (101817601): TNF receptor associated factor 6 [K03175; EC 2.3.2.27]
  MAP3K7 (101814532): mitogen-activated protein kinase kinase kinase 7 [K04427; EC 2.7.11.25]
  TAB1 (101806997): TGF-beta activated kinase 1 (MAP3K7) binding protein 1 [K04403]
  TAB2 (101808905): TGF-beta activated kinase 1/MAP3K7 binding protein 2 [K04404]
  TAB3 (101818348): TGF-beta activated kinase 1/MAP3K7 binding protein 3 [K12793]
  101821038: uncharacterized LOC101821038 [K07210]
  CHUK (101812706): conserved helix-loop-helix ubiquitous kinase [K04467; EC 2.7.11.10]
  IKBKB (101809821): inhibitor of nuclear factor kappa B kinase subunit beta [K07209; EC 2.7.11.10]
  NFKBIA (101816754): NFKB inhibitor alpha [K04734]
  NFKB1 (101815528): nuclear factor kappa B subunit 1 [K02580]
  NOD1 (101805718): nucleotide binding oligomerization domain containing 1 [K08727]
  HSP90AB1 (101814465): heat shock protein 90 alpha family class B member 1 [K04079]
  HSP90AA1 (101820609): heat shock protein 90 alpha family class A member 1 [K04079]
  HSP90B1 (101813799): heat shock protein 90 beta family member 1 [K09487]
  101810818: receptor-interacting serine/threonine-protein kinase 2-like [K08846; EC 2.7.11.1]
  RIPK2 (101819872): receptor interacting serine/threonine kinase 2 [K08846; EC 2.7.11.1]
  CSE1L (101807339): chromosome segregation 1 like [K18423]
  KPNA1 (101816153): karyopherin subunit alpha 1 [K23940]
  KPNA4 (101808992): karyopherin subunit alpha 4 [K23583]
  KPNA3 (101814839): karyopherin subunit alpha 3 [K23583]
  RPS3 (101817968): ribosomal protein S3 [K02985]
  HRAS (101811520): HRas proto-oncogene, GTPase [K02833]
  RAF1 (101816261): Raf-1 proto-oncogene, serine/threonine kinase [K04366; EC 2.7.11.1]
  MAP2K1 (101816905): mitogen-activated protein kinase kinase 1 [K04368; EC 2.7.12.2]
  MAP2K2 (101820507): mitogen-activated protein kinase kinase 2 [K04369; EC 2.7.12.2]
  MAPK1 (101815088): mitogen-activated protein kinase 1 [K04371; EC 2.7.11.24]
  MAP2K3 (101809415): mitogen-activated protein kinase kinase 3 [K04432; EC 2.7.12.2]
  MAP2K6 (101819388): mitogen-activated protein kinase kinase 6 [K04433; EC 2.7.12.2]
  MAPK12 (101807358): mitogen-activated protein kinase 12 [K04441; EC 2.7.11.24]
  MAPK11 (101814783): mitogen-activated protein kinase 11 [K04441; EC 2.7.11.24]
  MAPK13 (101817434): mitogen-activated protein kinase 13 [K04441; EC 2.7.11.24]
  MAPK14 (101819980): mitogen-activated protein kinase 14 [K04441; EC 2.7.11.24]
  MAP2K4 (101822010): mitogen-activated protein kinase kinase 4 [K04430; EC 2.7.12.2]
  101812216: dual specificity mitogen-activated protein kinase kinase 7-like [K04431; EC 2.7.12.2]
  MAPK10 (101809052): mitogen-activated protein kinase 10 [K04440; EC 2.7.11.24]
  MAPK8 (101817339): mitogen-activated protein kinase 8 [K04440; EC 2.7.11.24]
  MAPK9 (101819306): mitogen-activated protein kinase 9 [K04440; EC 2.7.11.24]
  FOS (101807505): Fos proto-oncogene, AP-1 transcription factor subunit [K04379]
  JUN (101816255): Jun proto-oncogene, AP-1 transcription factor subunit [K04448]
  IL1B (101819115): interleukin-1 beta [K04519]
  IL6 (101806545): interleukin 6 [K05405]
  101807822: interleukin-8-like [K10030]
  101808020: interleukin-8-like [K10030]
  101808210: interleukin-8-like [K10030]
  CTNNB1 (101812089): catenin beta 1 [K02105]
  TCF7 (101820491): transcription factor 7 (T-cell specific, HMG-box) [K02620]
  TCF7L1 (101817952): transcription factor 7 like 1 [K04490]
  TCF7L2 (101808150): transcription factor 7 like 2 [K04491]
  LEF1 (101821185): lymphoid enhancer binding factor 1 [K04492]
  MYC (101819732): v-myc avian myelocytomatosis viral oncogene homolog [K04377]
  FBXO22 (101813635): F-box protein 22 [K10302]
  SKP1 (101813841): S-phase kinase associated protein 1 [K03094]
  TNFRSF1A (101821296): TNF receptor superfamily member 1A [K03158]
  TRAF2 (101807272): TNF receptor associated factor 2 [K03173; EC 2.3.2.27]
  TRADD (101809680): TNFRSF1A associated via death domain [K03171]
  BIRC2 (101821374): baculoviral IAP repeat containing 2 [K16060]
  RIPK1 (101806351): receptor interacting serine/threonine kinase 1 [K02861; EC 2.7.11.1]
  GAPDH (101814323): glyceraldehyde-3-phosphate dehydrogenase [K00134; EC 1.2.1.12]
  TNFSF10 (101806118): tumor necrosis factor superfamily member 10 [K04721]
  TNFRSF10A (101816790): tumor necrosis factor receptor superfamily member 10A [K04722]
  101820140: tumor necrosis factor receptor superfamily member 23-like [K04722]
  FADD (101806236): Fas associated via death domain [K02373]
  101814031: caspase-8-like [K04398; EC 3.4.22.61]
  101815602: caspase-8-like [K04398; EC 3.4.22.61]
  BAK1 (101810079): BCL2 antagonist/killer 1 [K14021]
  101811954: cytochrome c [K08738]
  BCL2 (101818228): BCL2, apoptosis regulator [K02161]
  CASP3 (101808212): caspase 3 [K02187; EC 3.4.22.56]
  CASP7 (101807080): caspase 7 [K04397; EC 3.4.22.60]
  RHOB (101815527): ras homolog family member B [K07856]
  RHOH (101807762): ras homolog family member H [K07873]
  AKT1 (101814876): AKT serine/threonine kinase 1 [K04456; EC 2.7.11.1]
  AKT3 (101819472): AKT serine/threonine kinase 3 [K04456; EC 2.7.11.1]
  MLKL (101809477): mixed lineage kinase domain like pseudokinase [K08849; EC 2.7.11.1]
  TXN2 (101813878): thioredoxin 2 [K03671]
  101821036: thioredoxin [K03671]
  IL18 (101819906): interleukin-18 [K05482]
